Malonyl-CoA biosynthesis in Alternaria alternata

Class: Lipid metabolism. Proteins placed by automatic annotation (unreviewed entries).

Sub-pathway: malonyl-CoA from acetyl-CoA
Step 1 of 1: biotin carboxylase (EC 6.3.4.14); acetyl-CoA carboxylase (EC 6.4.1.2). Genes: CC77DRAFT_360136 (A0A177DB50)
  N(6)-biotinyl-L-lysyl-[protein] + hydrogencarbonate + ATP = N(6)-carboxybiotinyl-L-lysyl-[protein] + ADP + phosphate + H(+) [RHEA:13501]
  hydrogencarbonate + acetyl-CoA + ATP = malonyl-CoA + ADP + phosphate + H(+) [RHEA:11308]
